One subsystem of EMBL GEMs Pseudorhodoplanes sinuspersici RIPI110, a genome-scale metabolic model of Pseudorhodoplanes sinuspersici RIPI110: 3 reactions and 3 genes.
The model file names no subsystems; reactions are grouped by the subsystem or pathway that their identifiers have in BiGG, VMH, KEGG or MetaCyc, so a group may be only a fragment of its pathway.

1. Adenylate kinase (Inorganic triphosphate), EC 2.7.4.3
   AMP + Inorganic triphosphate ⇌ ADP + Diphosphate  (cytosol)
   Genes: WP_086089754.1

2. CTP synthase  NH3, EC 6.3.4.2
   ATP + Ammonium + UTP → ADP + CTP + 2 H+ + Phosphate  (cytosol)
   Genes: WP_086090058.1

3. 5-Methylcytosine aminohydrolase, EC 3.5.4.1
   H+ + H2O + 5-Methylcytosine ⇌ Ammonium + Thymine  (cytosol)
   Genes: WP_086088362.1

Genes: WP_086089754.1, WP_086090058.1, WP_086088362.1

Subsystem: Nucleotide Metabolism